Chorismate biosynthesis in Cupriavidus agavae

Class: Metabolic intermediate biosynthesis. Proteins placed by automatic annotation (unreviewed entries).

Sub-pathway: chorismate from D-erythrose 4-phosphate and phosphoenolpyruvate
Step 1 of 7: 3-deoxy-7-phosphoheptulonate synthase (EC 2.5.1.54). Genes: EV147_1657 (A0A4Q7S9Z0)
  D-erythrose 4-phosphate + phosphoenolpyruvate + H2O = 7-phospho-2-dehydro-3-deoxy-D-arabino-heptonate + phosphate [RHEA:14717]
Step 2 of 7: 3-dehydroquinate synthase (EC 4.2.3.4). Genes: aroB (EV147_4199, A0A4Q7RGS0)
  7-phospho-2-dehydro-3-deoxy-D-arabino-heptonate = 3-dehydroquinate + phosphate [RHEA:21968]
Step 3 of 7: 3-dehydroquinate dehydratase (EC 4.2.1.10). Genes: aroQ (EV147_0092, A0A4Q7S3Q2)
  3-dehydroquinate = 3-dehydroshikimate + H2O [RHEA:21096]
Step 4 of 7: shikimate dehydrogenase (NADP(+)) (EC 1.1.1.25). Genes: aroE (EV147_0100, A0A4Q7S3Q6)
  shikimate + NADP(+) = 3-dehydroshikimate + NADPH + H(+) [RHEA:17737]
Step 5 of 7: shikimate kinase (EC 2.7.1.71). Genes: aroK (EV147_4200, A0A4Q7RGZ5), aroK (EV147_3695, A0A4Q7RRP0), aroK (EV147_1378, A0A4Q7S976)
  shikimate + ATP = 3-phosphoshikimate + ADP + H(+) [RHEA:13121]
Step 6 of 7: 3-phosphoshikimate 1-carboxyvinyltransferase (EC 2.5.1.19). Genes: aroA (EV147_1903, A0A4V2FI81)
  3-phosphoshikimate + phosphoenolpyruvate = 5-O-(1-carboxyvinyl)-3-phosphoshikimate + phosphate [RHEA:21256]
Step 7 of 7: chorismate synthase (EC 4.2.3.5). Genes: aroC (EV147_1479, A0A4Q7S813)
  5-O-(1-carboxyvinyl)-3-phosphoshikimate = chorismate + phosphate [RHEA:21020]
